Indole diterpene alkaloid biosynthesis - Aspergillus nidulans
KEGG pathway ani00403
Organism: Aspergillus nidulans (Eukaryotes > Fungi > Ascomycetes > Eurotiomycetes)
The steps and any description are KEGG's general ones. This genome's genes are matched to them by orthology.
Class: Metabolism > Biosynthesis of other secondary metabolites

Indole diterpene alkaloids are a group of meroterpenoids consisting of a partial diterpene structure with four isoprene units and an indole moiety. The common cyclic diterpene skeleton is derived from geranylgeranyl diphosphate (GGPP) and an indole moiety is derived from tryptophan or a tryptophan precursor. They are combined in the initial step of biosynthetic reactions that generate paspaline, the first stable and less modified form required for other forms. Most indole diterpene alkaloids have potent mammalian tremorgenic activities, such as ryegrass staggers in livestock, and some have anti-insect properties. This map shows examples of indole diterpene alkaloids isolated from filamentous fungi.

## Reactions
* 3-Geranylgeranylindole => 10,11-Epoxy-3-geranylgeranylindole. 3-Geranylgeranylindole + Oxygen + NADPH + H+ <=> 10,11-Epoxy-3-geranylgeranylindole + NADP+ + H2O (R10350, EC 1.14.13.-). Catalysed by FAD dependent monooxygenase: ANIA_08140.
* Emindole SB => 14,15-Epoxyemindole SB. Emindole SB + Oxygen + NADPH + H+ <=> 14,15-Epoxyemindole SB + NADP+ + H2O (R10351, EC 1.14.13.-). Catalysed by FAD dependent monooxygenase: ANIA_08140.
